Gut microbiome atlas model msp_1482: genome-scale metabolic model of unclassified Bacteroides (metagenomic species pangenome msp_1482)
An automatically built model of a metagenomic species pangenome from the Human Gut Microbiome Atlas. It has no gene rules.

The model has 1163 reactions, 1205 metabolites and 0 genes. Metabolites by compartment: cytosol 1068, boundary 133, extracellular 3, extracellularC 1.
The model file names no subsystems; reactions are grouped by the subsystem or pathway that their identifiers have in BiGG, VMH, KEGG or MetaCyc, so a group may be only a fragment of its pathway.

Subsystems (reactions, genes):
- Reactions with no subsystem: 278, 0
- Transport: 145, 0
- Exchange and demand reactions: 126, 0
- Purine metabolism: 57, 0
- Pyrimidine metabolism: 38, 0
- Fatty acid biosynthesis: 38, 0
- Porphyrin and chlorophyll metabolism: 20, 0
- Glycine, serine and threonine metabolism: 18, 0
- Aminoacyl-tRNA biosynthesis: 16, 0
- Cysteine and methionine metabolism: 15, 0
- Alanine, aspartate and glutamate metabolism: 14, 0
- Lysine biosynthesis: 14, 0
- Terpenoid backbone biosynthesis: 14, 0
- Arginine and proline metabolism: 13, 0
- Galactose metabolism: 13, 0
- Phenylalanine, tyrosine and tryptophan biosynthesis: 13, 0
- One carbon pool by folate: 13, 0
- Nicotinate and nicotinamide metabolism: 12, 0
- Valine, leucine and isoleucine biosynthesis: 12, 0
- Pantothenate and CoA biosynthesis: 11, 0
- Glycolysis / Gluconeogenesis: 11, 0
- Folate biosynthesis: 11, 0
- Pyruvate metabolism: 10, 0
- Pentose phosphate pathway: 10, 0
- Amino sugar and nucleotide sugar metabolism: 9, 0
- Starch and sucrose metabolism: 9, 0
- Riboflavin metabolism: 9, 0
- Ubiquinone and other terpenoid-quinone biosynthesis: 8, 0
- Fructose and mannose metabolism: 8, 0
- Lipopolysaccharide biosynthesis: 8, 0
- Drug metabolism - other enzymes: 8, 0
- Thiamine metabolism: 7, 0
- Histidine metabolism: 7, 0
- Peptidoglycan biosynthesis: 7, 0
- Vitamin B6 metabolism: 6, 0
- Citrate cycle (TCA cycle): 6, 0
- Valine, leucine and isoleucine degradation: 6, 0
- Propanoate metabolism: 6, 0
- Steroid hormone biosynthesis: 6, 0
- Nitrogen metabolism: 5, 0
- Pentose and glucuronate interconversions: 5, 0
- Streptomycin biosynthesis: 5, 0
- Glyoxylate and dicarboxylate metabolism: 5, 0
- Glycerolipid metabolism: 5, 0
- Butanoate metabolism: 5, 0
- Cyanoamino acid metabolism: 5, 0
- Sphingolipid metabolism: 5, 0
- Glutathione metabolism: 4, 0
- Methane metabolism: 4, 0
- Primary bile acid biosynthesis: 4, 0
- D-Glutamine and D-glutamate metabolism: 3, 0
- Phenylalanine metabolism: 3, 0
- Biotin metabolism: 3, 0
- Selenocompound metabolism: 3, 0
- Nitrotoluene degradation: 3, 0
- Retinol metabolism: 3, 0
- Taurine and hypotaurine metabolism: 2, 0
- D-Alanine metabolism: 2, 0
- Sulfur metabolism: 2, 0
- Carbon fixation in photosynthetic organisms: 2, 0
- Tyrosine metabolism: 2, 0
- Synthesis and degradation of ketone bodies: 2, 0
- L-idonate degradation: 2, 0
- Phenylpropanoid biosynthesis: 2, 0
- tetrahydropteridine recycling: 2, 0
- Inositol phosphate metabolism: 2, 0
- Lipoic acid metabolism: 2, 0
- superpathway of fatty acid biosynthesis II (plant): 2, 0
- Tropane, piperidine and pyridine alkaloid biosynthesis: 1, 0
- nylon-6 oligomer degradation: 1, 0
- pyruvate fermentation to acetate and lactate I: 1, 0
- superoxide radicals degradation: 1, 0
- glucose and glucose-1-phosphate degradation: 1, 0
- superpathway of chorismate metabolism: 1, 0
- S-methyl-5-thio-alpha-D-ribose 1-phosphate degradation II: 1, 0
- beta-alanine biosynthesis II: 1, 0
- choline-O-sulfate degradation: 1, 0
- superpathway of (Kdo)2-lipid A biosynthesis: 1, 0
- sedoheptulose bisphosphate bypass: 1, 0
- homospermidine biosynthesis: 1, 0
- L-lysine biosynthesis I: 1, 0
- Tryptophan metabolism: 1, 0
- Benzoate degradation: 1, 0
- lactose degradation II: 1, 0
- Chloroalkane and chloroalkene degradation: 1, 0
- Aminobenzoate degradation: 1, 0
- Biosynthesis of ansamycins: 1, 0
- Metabolism of xenobiotics by cytochrome P450: 1, 0
- long-chain fatty acid activation: 1, 0
- N-Glycan biosynthesis: 1, 0
- S-adenosyl-L-methionine cycle I: 1, 0
- Fatty Acid Degradation: 1, 0
- Glycosphingolipid biosynthesis - ganglio series: 1, 0
- Glycerophospholipid metabolism: 1, 0
- UREA CYCLE: 1, 0
- Ascorbate and aldarate metabolism: 1, 0
- Biosynthesis of unsaturated fatty acids: 1, 0
- Styrene degradation: 1, 0
- superpathway of cytosolic glycolysis (plants), pyruvate dehydrogenase and TCA cycle: 1, 0
- palmitate biosynthesis I (animals and fungi): 1, 0
- superpathway of branched chain amino acid biosynthesis: 1, 0
- Flavone and flavonol biosynthesis: 1, 0
- Phosphonate and phosphinate metabolism: 1, 0
- ATP biosynthesis: 1, 0
- L-leucine degradation I: 1, 0

Biomass reaction Biomass_Bacteria: 54.613 H2O + 59.98 ATP + 0.001787 NAD + 4.5e-05 NADH + 0.000335 NADPH + 0.000112 NADP + 0.000168 CoA + 0.01128 NH3 + 0.000223 FAD + 0.000223 Pyridoxal phosphate + 0.000223 S-Adenosyl-L-methionine + 0.000279 Acetyl-CoA + 0.2557 L-Glutamate + 0.000223 Heme + 0.003008 Mn2+ + 0.5953 Glycine + 0.003008 Zn2+ + 0.4991 L-Alanine + 0.2091 GTP + 0.3334 L-Lysine + 0.2342 L-Aspartate + 0.000223 GSH + 0.00376 Sulfate + 0.2874 L-Arginine + 0.1298 CTP + 0.2557 L-Glutamine + 0.2097 L-Serine + 0.000223 TPP + 0.003008 Cu2+ + 0.1493 L-Methionine + 0.1401 UTP + 0.004512 Ca2+ + 0.05523 L-Tryptophan + 0.18 L-Phenylalanine + 0.134 L-Tyrosine + 3.1e-05 Malonyl-CoA + 9.8e-05 Succinyl-CoA + 0.08899 L-Cysteine + 0.000223 Tetrahydrofolate + 0.004512 Cl- + 0.4378 L-Leucine + 0.02481 dATP + 0.03327 Putrescine + 0.0921 L-Histidine + 0.000223 5-10-Methylenetetrahydrofolate + 0.2148 L-Proline + 0.2342 L-Asparagine + 0.003008 Co2+ + 0.4119 L-Valine + 0.2465 L-Threonine + 0.000223 10-Formyltetrahydrofolate + 0.000223 Chorismate + 0.000223 Riboflavin + 0.02561 dGTP + 0.007519 Mg + 0.006744 Spermidine + 0.2823 L-Isoleucine + 0.000223 5-Methyltetrahydrofolate + 0.02561 dCTP + 0.02481 TTP + 0.000223 Siroheme + 5.5e-05 Bactoprenyl diphosphate + 0.006767 Fe2+ + 0.006767 fe3 + 0.001345 two linked disacharide tripeptide murein units (uncrosslinked, middle of chain) + 0.000605 two disacharide linked murein units, tripeptide crosslinked tetrapeptide (A2pm->D-ala) (middle of chain) + 0.005381 two linked disacharide tetrapeptide murein units (uncrosslinked, middle of chain) + 0.005448 two disacharide linked murein units, tetrapeptide corsslinked tetrapeptide (A2pm->D-ala) (middle of chain) + 0.000673 three disacharide linked murein units (tetrapeptide crosslinked tetrapeptide (A2pm->D-ala) & tetrapeptide corsslinked tetrapeptide (A2pm->D-ala)) (middle of chain) => 59.81 ADP + 58.8062 Phosphate + 0.7498 PPi + 59.81 H+ + Biomass